L-leucine biosynthesis in Paracoccus aurantiacus

Class: Amino-acid biosynthesis. Proteins placed by automatic annotation (unreviewed entries).

Sub-pathway: L-leucine from 3-methyl-2-oxobutanoate
Step 1 of 4: 2-isopropylmalate synthase (EC 2.3.3.13). Genes: leuA (FQV27_11300, A0A5C6S2T7)
  3-methyl-2-oxobutanoate + acetyl-CoA + H2O = (2S)-2-isopropylmalate + CoA + H(+) [RHEA:21524]
Step 2 of 4: 3-isopropylmalate dehydratase (EC 4.2.1.33). Genes: leuC (FQV27_12610, A0A5C6S048), leuD (FQV27_12605, A0A5C6S0U7)
  (2R,3S)-3-isopropylmalate = (2S)-2-isopropylmalate [RHEA:32287]
Step 3 of 4: 3-isopropylmalate dehydrogenase (EC 1.1.1.85). Genes: leuB (FQV27_12590, A0A5C6S1C7)
  (2R,3S)-3-isopropylmalate + NAD(+) = 4-methyl-2-oxopentanoate + CO2 + NADH [RHEA:32271]
Step 4 of 4: branched-chain-amino-acid transaminase (EC 2.6.1.42). Genes: FQV27_04430 (A0A5C6S8D0)
  L-leucine + 2-oxoglutarate = 4-methyl-2-oxopentanoate + L-glutamate [RHEA:18321]
  L-isoleucine + 2-oxoglutarate = (S)-3-methyl-2-oxopentanoate + L-glutamate [RHEA:24801]
  L-valine + 2-oxoglutarate = 3-methyl-2-oxobutanoate + L-glutamate [RHEA:24813]
Step 4 of 4: branched-chain-amino-acid transaminase (EC 2.6.1.42). Genes: ilvE (FQV27_06585, A0A5C6S7P9)
  L-valine + 2-oxoglutarate = 3-methyl-2-oxobutanoate + L-glutamate [RHEA:24813]
  L-leucine + 2-oxoglutarate = 4-methyl-2-oxopentanoate + L-glutamate [RHEA:18321]
  L-isoleucine + 2-oxoglutarate = (S)-3-methyl-2-oxopentanoate + L-glutamate [RHEA:24801]
